# Rsa1.0_17216.1_g00001.1 targets

Organism: Raphanus sativus
Source: PlantRegMap
Method: promoter motif matches that lie in conserved elements or pass the FunTFBS conservation filter

Targets with a functional binding site (FunTFBS) (197):
Rsa1.0_00009.1_g00020.1, Rsa1.0_00012.1_g00033.1, Rsa1.0_00015.1_g00036.1, Rsa1.0_00016.1_g00035.1, Rsa1.0_00031.1_g00031.1, Rsa1.0_00033.1_g00041.1, Rsa1.0_00041.1_g00026.1, Rsa1.0_00050.1_g00039.1, Rsa1.0_00051.1_g00017.1, Rsa1.0_00069.1_g00041.1, Rsa1.0_00070.1_g00026.1, Rsa1.0_00070.1_g00033.1, Rsa1.0_00071.1_g00024.1, Rsa1.0_00073.1_g00008.1, Rsa1.0_00080.1_g00014.1, Rsa1.0_00080.1_g00015.1, Rsa1.0_00088.1_g00001.1, Rsa1.0_00088.1_g00002.1, Rsa1.0_00088.1_g00021.1, Rsa1.0_00093.1_g00031.1, Rsa1.0_00093.1_g00032.1, Rsa1.0_00096.1_g00013.1, Rsa1.0_00098.1_g00006.1, Rsa1.0_00101.1_g00015.1, Rsa1.0_00101.1_g00016.1,
Rsa1.0_00107.1_g00066.1, Rsa1.0_00110.1_g00014.1, Rsa1.0_00113.1_g00004.1, Rsa1.0_00113.1_g00011.1, Rsa1.0_00117.1_g00016.1, Rsa1.0_00121.1_g00011.1, Rsa1.0_00121.1_g00012.1, Rsa1.0_00124.1_g00046.1, Rsa1.0_00128.1_g00035.1, Rsa1.0_00131.1_g00066.1, Rsa1.0_00135.1_g00028.1, Rsa1.0_00138.1_g00002.1, Rsa1.0_00148.1_g00016.1, Rsa1.0_00168.1_g00012.1, Rsa1.0_00190.1_g00016.1, Rsa1.0_00192.1_g00023.1, Rsa1.0_00195.1_g00005.1, Rsa1.0_00207.1_g00024.1, Rsa1.0_00211.1_g00041.1, Rsa1.0_00216.1_g00015.1, Rsa1.0_00217.1_g00006.1, Rsa1.0_00236.1_g00019.1, Rsa1.0_00251.1_g00042.1, Rsa1.0_00262.1_g00012.1, Rsa1.0_00265.1_g00014.1,
Rsa1.0_00281.1_g00011.1, Rsa1.0_00292.1_g00014.1, Rsa1.0_00320.1_g00014.1, Rsa1.0_00344.1_g00008.1, Rsa1.0_00348.1_g00011.1, Rsa1.0_00367.1_g00010.1, Rsa1.0_00370.1_g00013.1, Rsa1.0_00371.1_g00005.1, Rsa1.0_00372.1_g00012.1, Rsa1.0_00416.1_g00010.1, Rsa1.0_00438.1_g00001.1, Rsa1.0_00439.1_g00016.1, Rsa1.0_00453.1_g00017.1, Rsa1.0_00454.1_g00021.1, Rsa1.0_00494.1_g00012.1, Rsa1.0_00502.1_g00021.1, Rsa1.0_00512.1_g00013.1, Rsa1.0_00512.1_g00014.1, Rsa1.0_00522.1_g00017.1, Rsa1.0_00525.1_g00014.1, Rsa1.0_00525.1_g00016.1, Rsa1.0_00539.1_g00006.1, Rsa1.0_00577.1_g00018.1, Rsa1.0_00585.1_g00012.1, Rsa1.0_00608.1_g00017.1,
Rsa1.0_00635.1_g00006.1, Rsa1.0_00642.1_g00003.1, Rsa1.0_00649.1_g00010.1, Rsa1.0_00663.1_g00006.1, Rsa1.0_00664.1_g00011.1, Rsa1.0_00671.1_g00002.1, Rsa1.0_00674.1_g00006.1, Rsa1.0_00674.1_g00009.1, Rsa1.0_00710.1_g00002.1, Rsa1.0_00710.1_g00003.1, Rsa1.0_00712.1_g00002.1, Rsa1.0_00721.1_g00009.1, Rsa1.0_00734.1_g00003.1, Rsa1.0_00748.1_g00008.1, Rsa1.0_00749.1_g00001.1, Rsa1.0_00750.1_g00003.1, Rsa1.0_00803.1_g00008.1, Rsa1.0_00803.1_g00009.1, Rsa1.0_00813.1_g00014.1, Rsa1.0_00816.1_g00001.1, Rsa1.0_00829.1_g00007.1, Rsa1.0_00848.1_g00005.1, Rsa1.0_00882.1_g00001.1, Rsa1.0_00931.1_g00005.1, Rsa1.0_00942.1_g00007.1,
Rsa1.0_00955.1_g00004.1, Rsa1.0_00961.1_g00003.1, Rsa1.0_00964.1_g00024.1, Rsa1.0_00978.1_g00005.1, Rsa1.0_00991.1_g00005.1, Rsa1.0_01007.1_g00004.1, Rsa1.0_01010.1_g00009.1, Rsa1.0_01035.1_g00003.1, Rsa1.0_01112.1_g00019.1, Rsa1.0_01126.1_g00015.1, Rsa1.0_01126.1_g00016.1, Rsa1.0_01141.1_g00010.1, Rsa1.0_01157.1_g00010.1, Rsa1.0_01170.1_g00010.1, Rsa1.0_01175.1_g00011.1, Rsa1.0_01206.1_g00007.1, Rsa1.0_01253.1_g00002.1, Rsa1.0_01295.1_g00001.1, Rsa1.0_01303.1_g00004.1, Rsa1.0_01310.1_g00004.1, Rsa1.0_01356.1_g00005.1, Rsa1.0_01403.1_g00006.1, Rsa1.0_01410.1_g00004.1, Rsa1.0_01417.1_g00005.1, Rsa1.0_01417.1_g00006.1,
Rsa1.0_01460.1_g00005.1, Rsa1.0_01460.1_g00010.1, Rsa1.0_01460.1_g00011.1, Rsa1.0_01502.1_g00009.1, Rsa1.0_01525.1_g00003.1, Rsa1.0_01540.1_g00012.1, Rsa1.0_01595.1_g00012.1, Rsa1.0_01626.1_g00003.1, Rsa1.0_01696.1_g00012.1, Rsa1.0_01696.1_g00017.1, Rsa1.0_01728.1_g00006.1, Rsa1.0_01772.1_g00005.1, Rsa1.0_01803.1_g00006.1, Rsa1.0_01920.1_g00011.1, Rsa1.0_01920.1_g00012.1, Rsa1.0_01958.1_g00004.1, Rsa1.0_01958.1_g00005.1, Rsa1.0_01960.1_g00007.1, Rsa1.0_01964.1_g00008.1, Rsa1.0_01978.1_g00009.1, Rsa1.0_02026.1_g00004.1, Rsa1.0_02117.1_g00004.1, Rsa1.0_02130.1_g00008.1, Rsa1.0_02198.1_g00002.1, Rsa1.0_02208.1_g00005.1,
Rsa1.0_02208.1_g00006.1, Rsa1.0_02257.1_g00004.1, Rsa1.0_02275.1_g00001.1, Rsa1.0_02303.1_g00005.1, Rsa1.0_02322.1_g00003.1, Rsa1.0_02326.1_g00005.1, Rsa1.0_02365.1_g00007.1, Rsa1.0_02367.1_g00001.1, Rsa1.0_02406.1_g00006.1, Rsa1.0_02494.1_g00004.1, Rsa1.0_02522.1_g00003.1, Rsa1.0_02529.1_g00005.1, Rsa1.0_02590.1_g00002.1, Rsa1.0_02635.1_g00003.1, Rsa1.0_02642.1_g00004.1, Rsa1.0_02764.1_g00002.1, Rsa1.0_02797.1_g00002.1, Rsa1.0_02931.1_g00003.1, Rsa1.0_02931.1_g00004.1, Rsa1.0_03177.1_g00005.1, Rsa1.0_03191.1_g00002.1, Rsa1.0_03194.1_g00005.1, Rsa1.0_03342.1_g00004.1, Rsa1.0_03342.1_g00005.1, Rsa1.0_03353.1_g00003.1,
Rsa1.0_03513.1_g00002.1, Rsa1.0_03521.1_g00004.1, Rsa1.0_03524.1_g00006.1, Rsa1.0_03640.1_g00005.1, Rsa1.0_04288.1_g00003.1, Rsa1.0_04346.1_g00002.1, Rsa1.0_04415.1_g00006.1, Rsa1.0_04691.1_g00002.1, Rsa1.0_04794.1_g00005.1, Rsa1.0_05015.1_g00003.1, Rsa1.0_05015.1_g00004.1, Rsa1.0_05137.1_g00002.1, Rsa1.0_05362.1_g00002.1, Rsa1.0_05501.1_g00002.1, Rsa1.0_05539.1_g00001.1, Rsa1.0_05838.1_g00002.1, Rsa1.0_05951.1_g00003.1, Rsa1.0_06102.1_g00001.1, Rsa1.0_06523.1_g00001.1, Rsa1.0_06848.1_g00001.1, Rsa1.0_06953.1_g00001.1, Rsa1.0_06978.1_g00001.1

Targets with a motif in a conserved element (292):
Rsa1.0_02504.1_g00003.1, Rsa1.0_00121.1_g00028.1, Rsa1.0_00494.1_g00010.1, Rsa1.0_00002.1_g00062.1, Rsa1.0_00746.1_g00003.1, Rsa1.0_01702.1_g00004.1, Rsa1.0_00820.1_g00009.1, Rsa1.0_01401.1_g00007.1, Rsa1.0_00746.1_g00002.1, Rsa1.0_00170.1_g00022.1, Rsa1.0_01633.1_g00004.1, Rsa1.0_00131.1_g00036.1, Rsa1.0_02186.1_g00001.1, Rsa1.0_01363.1_g00005.1, Rsa1.0_00556.1_g00024.1, Rsa1.0_04779.1_g00001.1, Rsa1.0_00964.1_g00013.1, Rsa1.0_01870.1_g00004.1, Rsa1.0_00184.1_g00012.1, Rsa1.0_00721.1_g00010.1, Rsa1.0_00426.1_g00004.1, Rsa1.0_00284.1_g00029.1, Rsa1.0_00105.1_g00017.1, Rsa1.0_02966.1_g00006.1, Rsa1.0_00080.1_g00028.1,
Rsa1.0_00191.1_g00029.1, Rsa1.0_02234.1_g00007.1, Rsa1.0_05506.1_g00003.1, Rsa1.0_01485.1_g00009.1, Rsa1.0_01965.1_g00003.1, Rsa1.0_01203.1_g00009.1, Rsa1.0_01390.1_g00001.1, Rsa1.0_00100.1_g00008.1, Rsa1.0_00396.1_g00004.1, Rsa1.0_01341.1_g00003.1, Rsa1.0_00370.1_g00003.1, Rsa1.0_05699.1_g00001.1, Rsa1.0_03177.1_g00006.1, Rsa1.0_05083.1_g00002.1, Rsa1.0_00991.1_g00023.1, Rsa1.0_00360.1_g00004.1, Rsa1.0_02039.1_g00007.1, Rsa1.0_01990.1_g00001.1, Rsa1.0_01701.1_g00004.1, Rsa1.0_00156.1_g00003.1, Rsa1.0_01509.1_g00010.1, Rsa1.0_00561.1_g00005.1, Rsa1.0_04090.1_g00001.1, Rsa1.0_01341.1_g00004.1, Rsa1.0_01144.1_g00005.1,
Rsa1.0_00367.1_g00014.1, Rsa1.0_01053.1_g00003.1, Rsa1.0_00980.1_g00006.1, Rsa1.0_00330.1_g00010.1, Rsa1.0_04987.1_g00003.1, Rsa1.0_03853.1_g00006.1, Rsa1.0_03486.1_g00004.1, Rsa1.0_00457.1_g00037.1, Rsa1.0_01240.1_g00005.1, Rsa1.0_00058.1_g00008.1, Rsa1.0_01768.1_g00007.1, Rsa1.0_02400.1_g00003.1, Rsa1.0_01411.1_g00013.1, Rsa1.0_01555.1_g00002.1, Rsa1.0_02876.1_g00003.1, Rsa1.0_00131.1_g00051.1, Rsa1.0_00457.1_g00016.1, Rsa1.0_00376.1_g00013.1, Rsa1.0_07034.1_g00001.1, Rsa1.0_00829.1_g00021.1, Rsa1.0_01430.1_g00008.1, Rsa1.0_01472.1_g00008.1, Rsa1.0_00657.1_g00006.1, Rsa1.0_04033.1_g00003.1, Rsa1.0_05090.1_g00002.1,
Rsa1.0_00333.1_g00016.1, Rsa1.0_00278.1_g00029.1, Rsa1.0_05030.1_g00001.1, Rsa1.0_00712.1_g00008.1, Rsa1.0_04243.1_g00004.1, Rsa1.0_00991.1_g00020.1, Rsa1.0_00387.1_g00032.1, Rsa1.0_00512.1_g00022.1, Rsa1.0_02276.1_g00005.1, Rsa1.0_01951.1_g00001.1, Rsa1.0_00728.1_g00010.1, Rsa1.0_00310.1_g00017.1, Rsa1.0_00237.1_g00008.1, Rsa1.0_00065.1_g00008.1, Rsa1.0_05347.1_g00002.1, Rsa1.0_04859.1_g00003.1, Rsa1.0_00425.1_g00003.1, Rsa1.0_01231.1_g00004.1, Rsa1.0_00111.1_g00055.1, Rsa1.0_00373.1_g00017.1, Rsa1.0_00579.1_g00007.1, Rsa1.0_00740.1_g00013.1, Rsa1.0_00323.1_g00037.1, Rsa1.0_06062.1_g00001.1, Rsa1.0_01100.1_g00008.1,
Rsa1.0_03075.1_g00004.1, Rsa1.0_00326.1_g00010.1, Rsa1.0_00223.1_g00004.1, Rsa1.0_00043.1_g00035.1, Rsa1.0_06392.1_g00001.1, Rsa1.0_05146.1_g00002.1, Rsa1.0_06578.1_g00001.1, Rsa1.0_00609.1_g00006.1, Rsa1.0_00749.1_g00012.1, Rsa1.0_02377.1_g00007.1, Rsa1.0_05720.1_g00002.1, Rsa1.0_01980.1_g00001.1, Rsa1.0_00804.1_g00020.1, Rsa1.0_00591.1_g00004.1, Rsa1.0_00999.1_g00008.1, Rsa1.0_02506.1_g00003.1, Rsa1.0_00161.1_g00011.1, Rsa1.0_00307.1_g00011.1, Rsa1.0_00230.1_g00015.1, Rsa1.0_05015.1_g00001.1, Rsa1.0_00318.1_g00001.1, Rsa1.0_00302.1_g00018.1, Rsa1.0_00752.1_g00009.1, Rsa1.0_04287.1_g00002.1, Rsa1.0_01190.1_g00005.1,
Rsa1.0_03692.1_g00001.1, Rsa1.0_00011.1_g00006.1, Rsa1.0_00032.1_g00027.1, Rsa1.0_00675.1_g00010.1, Rsa1.0_00715.1_g00006.1, Rsa1.0_00230.1_g00014.1, Rsa1.0_00051.1_g00035.1, Rsa1.0_00874.1_g00006.1, Rsa1.0_04396.1_g00002.1, Rsa1.0_03570.1_g00001.1, Rsa1.0_01023.1_g00004.1, Rsa1.0_00496.1_g00005.1, Rsa1.0_02996.1_g00004.1, Rsa1.0_01160.1_g00005.1, Rsa1.0_00765.1_g00006.1, Rsa1.0_00093.1_g00041.1, Rsa1.0_00097.1_g00012.1, Rsa1.0_05777.1_g00001.1, Rsa1.0_00419.1_g00009.1, Rsa1.0_01339.1_g00008.1, Rsa1.0_00045.1_g00058.1, Rsa1.0_02698.1_g00007.1, Rsa1.0_03853.1_g00005.1, Rsa1.0_01380.1_g00004.1, Rsa1.0_02349.1_g00008.1,
Rsa1.0_01041.1_g00001.1, Rsa1.0_01749.1_g00006.1, Rsa1.0_02147.1_g00002.1, Rsa1.0_00061.1_g00024.1, Rsa1.0_01262.1_g00007.1, Rsa1.0_01895.1_g00005.1, Rsa1.0_00920.1_g00031.1, Rsa1.0_03107.1_g00004.1, Rsa1.0_00905.1_g00012.1, Rsa1.0_03114.1_g00004.1, Rsa1.0_03122.1_g00005.1, Rsa1.0_03169.1_g00001.1, Rsa1.0_01957.1_g00006.1, Rsa1.0_02600.1_g00002.1, Rsa1.0_01322.1_g00003.1, Rsa1.0_00001.1_g00012.1, Rsa1.0_00178.1_g00028.1, Rsa1.0_00346.1_g00013.1, Rsa1.0_01789.1_g00003.1, Rsa1.0_01749.1_g00008.1, Rsa1.0_00069.1_g00013.1, Rsa1.0_00025.1_g00037.1, Rsa1.0_00094.1_g00003.1, Rsa1.0_01254.1_g00005.1, Rsa1.0_04969.1_g00002.1,
Rsa1.0_01476.1_g00012.1, Rsa1.0_00387.1_g00019.1, Rsa1.0_01082.1_g00002.1, Rsa1.0_00006.1_g00020.1, Rsa1.0_00029.1_g00003.1, Rsa1.0_00198.1_g00007.1, Rsa1.0_03349.1_g00001.1, Rsa1.0_04386.1_g00002.1, Rsa1.0_00065.1_g00059.1, Rsa1.0_03640.1_g00003.1, Rsa1.0_00157.1_g00027.1, Rsa1.0_01073.1_g00003.1, Rsa1.0_00101.1_g00011.1, Rsa1.0_00292.1_g00015.1, Rsa1.0_00579.1_g00005.1, Rsa1.0_00604.1_g00003.1, Rsa1.0_02840.1_g00005.1, Rsa1.0_05742.1_g00002.1, Rsa1.0_00256.1_g00015.1, Rsa1.0_05542.1_g00004.1, Rsa1.0_00116.1_g00033.1, Rsa1.0_03190.1_g00006.1, Rsa1.0_00252.1_g00003.1, Rsa1.0_00098.1_g00031.1, Rsa1.0_00018.1_g00021.1,
Rsa1.0_05181.1_g00005.1, Rsa1.0_05636.1_g00001.1, Rsa1.0_01068.1_g00006.1, Rsa1.0_01115.1_g00009.1, Rsa1.0_00018.1_g00063.1, Rsa1.0_00991.1_g00021.1, Rsa1.0_02834.1_g00003.1, Rsa1.0_00341.1_g00026.1, Rsa1.0_01555.1_g00001.1, Rsa1.0_00816.1_g00025.1, Rsa1.0_05380.1_g00003.1, Rsa1.0_00754.1_g00013.1, Rsa1.0_05336.1_g00003.1, Rsa1.0_00051.1_g00009.1, Rsa1.0_02022.1_g00001.1, Rsa1.0_00069.1_g00006.1, Rsa1.0_00180.1_g00013.1, Rsa1.0_00821.1_g00013.1, Rsa1.0_00837.1_g00003.1, Rsa1.0_00179.1_g00011.1, Rsa1.0_01424.1_g00002.1, Rsa1.0_00101.1_g00024.1, Rsa1.0_01721.1_g00003.1, Rsa1.0_00281.1_g00005.1, Rsa1.0_01712.1_g00001.1,
Rsa1.0_00457.1_g00017.1, Rsa1.0_05823.1_g00001.1, Rsa1.0_03758.1_g00001.1, Rsa1.0_00205.1_g00033.1, Rsa1.0_00325.1_g00002.1, Rsa1.0_00618.1_g00004.1, Rsa1.0_01701.1_g00005.1, Rsa1.0_00254.1_g00008.1, Rsa1.0_00278.1_g00030.1, Rsa1.0_00991.1_g00022.1, Rsa1.0_00159.1_g00011.1, Rsa1.0_01502.1_g00007.1, Rsa1.0_02584.1_g00004.1, Rsa1.0_03422.1_g00006.1, Rsa1.0_01436.1_g00007.1, Rsa1.0_00039.1_g00046.1, Rsa1.0_00032.1_g00006.1, Rsa1.0_05410.1_g00005.1, Rsa1.0_00476.1_g00041.1, Rsa1.0_00410.1_g00008.1, Rsa1.0_01104.1_g00030.1, Rsa1.0_00314.1_g00002.1, Rsa1.0_02051.1_g00002.1, Rsa1.0_00496.1_g00006.1, Rsa1.0_00235.1_g00011.1,
Rsa1.0_00182.1_g00026.1, Rsa1.0_00016.1_g00005.1, Rsa1.0_00123.1_g00021.1, Rsa1.0_04458.1_g00002.1, Rsa1.0_01898.1_g00002.1, Rsa1.0_00454.1_g00012.1, Rsa1.0_05654.1_g00003.1, Rsa1.0_04396.1_g00003.1, Rsa1.0_00362.1_g00031.1, Rsa1.0_00059.1_g00005.1, Rsa1.0_01887.1_g00008.1, Rsa1.0_05202.1_g00001.1, Rsa1.0_00397.1_g00009.1, Rsa1.0_00596.1_g00005.1, Rsa1.0_00135.1_g00005.1, Rsa1.0_00407.1_g00022.1, Rsa1.0_00256.1_g00014.1, Rsa1.0_04762.1_g00001.1, Rsa1.0_02504.1_g00006.1, Rsa1.0_00082.1_g00004.1, Rsa1.0_00351.1_g00024.1, Rsa1.0_02914.1_g00002.1, Rsa1.0_02226.1_g00004.1, Rsa1.0_01789.1_g00010.1, Rsa1.0_01803.1_g00012.1,
Rsa1.0_00600.1_g00006.1, Rsa1.0_03073.1_g00003.1, Rsa1.0_00092.1_g00076.1, Rsa1.0_01990.1_g00002.1, Rsa1.0_05144.1_g00001.1, Rsa1.0_02834.1_g00004.1, Rsa1.0_02909.1_g00004.1, Rsa1.0_00341.1_g00041.1, Rsa1.0_03114.1_g00005.1, Rsa1.0_00018.1_g00025.1, Rsa1.0_03567.1_g00002.1, Rsa1.0_00207.1_g00010.1, Rsa1.0_00429.1_g00012.1, Rsa1.0_00122.1_g00022.1, Rsa1.0_01255.1_g00009.1, Rsa1.0_00252.1_g00002.1, Rsa1.0_02600.1_g00003.1
